AGORA2 Eggerthella lenta C592: Folate metabolism
Organism: Eggerthella lenta C592
21 reactions and 22 genes.

- 5-formyltetrahydrofolate(2-) + L-glutamate ⇌ H+ + N-Formyl-L-glutamate + 5,6,7,8-Tetrahydrofolate in the cytosol. 5-Formyltetrahydrofolate:L-glutamate N-formiminotransferase, encoded by Eggerthella_lenta_C592.CDS.1556_CDS or Eggerthella_lenta_C592.CDS.1556.
- ATP + L-glutamate + 5,6,7,8-Tetrahydrofolate → ADP + H+ + phosphate + Tetrahydrofolyl-[Glu](2) in the cytosol. TetrahydrofolateL-glutamate gamma-ligase (ADP-forming) (EC 6.3.2.17), encoded by (Eggerthella_lenta_C592.CDS.555 or Eggerthella_lenta_C592.CDS.555_CDS) and (Eggerthella_lenta_C592.CDS.555 or Eggerthella_lenta_C592.CDS.555_CDS).
- ATP + Formate + 5,6,7,8-Tetrahydrofolate → 10-Formyltetrahydrofolate + ADP + phosphate in the cytosol. Formate-Tetrahydrofolate Ligase (EC 6.3.2.17), encoded by Eggerthella_lenta_C592.CDS.427 or Eggerthella_lenta_C592.CDS.427_CDS.
- 10-Formyltetrahydrofolate + ATP + 4 L-glutamate → 10-formyltetrahydrofolate-[Glu](5) + ADP + 3 H2O + H+ + phosphate in the cytosol. Folylpolyglutamate Synthetase (10Fthf) (EC 6.3.2.17), encoded by (Eggerthella_lenta_C592.CDS.555_CDS or Eggerthella_lenta_C592.CDS.555) and (Eggerthella_lenta_C592.CDS.555_CDS or Eggerthella_lenta_C592.CDS.555).
- H2O + 5,10-Methenyltetrahydrofolate ⇌ 10-Formyltetrahydrofolate + H+ in the cytosol. Methenyltetrahydrofolate Cyclohydrolase (EC 3.5.4.9), encoded by (Eggerthella_lenta_C592.CDS.427_CDS or Eggerthella_lenta_C592.CDS.427) or ((Eggerthella_lenta_C592.CDS.431 or Eggerthella_lenta_C592.CDS.431_CDS) and (Eggerthella_lenta_C592.CDS.431_CDS or Eggerthella_lenta_C592.CDS.431)).
- 5-Formiminotetrahydrofolate + L-glutamate ⇌ N-Formimidoyl-L-glutamate + H+ + 5,6,7,8-Tetrahydrofolate in the cytosol. Glutamate formiminotransferase (EC 2.1.2.5) @ Glutamate formyltransferase, encoded by Eggerthella_lenta_C592.CDS.1556 or Eggerthella_lenta_C592.CDS.1556_CDS.
- Glycine + NAD+ + 5,6,7,8-Tetrahydrofolate → CO2 + 5,10-Methylenetetrahydrofolate + NADH + Ammonium in the cytosol. Glycine Cleavage System (EC 2.1.2.10), encoded by Eggerthella_lenta_C592.CDS.991 or Eggerthella_lenta_C592.CDS.991_CDS.
- 5,10-Methylenetetrahydrofolate + NADP+ ⇌ 5,10-Methenyltetrahydrofolate + NADPH in the cytosol. Methylenetetrahydrofolate Dehydrogenase (NADP) (EC 1.5.1.5), encoded by (Eggerthella_lenta_C592.CDS.431_CDS or Eggerthella_lenta_C592.CDS.431) and (Eggerthella_lenta_C592.CDS.431_CDS or Eggerthella_lenta_C592.CDS.431).
- 5-formyltetrahydrofolate(2-) + H+ ⇌ H2O + 5,10-Methenyltetrahydrofolate in the cytosol. aminomethyltransferase, encoded by Eggerthella_lenta_C592.CDS.991 or Eggerthella_lenta_C592.CDS.991_CDS.
- 5-Formiminotetrahydrofolate + 2 H+ ⇌ 5,10-Methenyltetrahydrofolate + Ammonium in the cytosol. Formiminotetrahydrofolate Cyclodeaminase (Ec 4.3.1.4) (EC 3.2.1.18), encoded by Eggerthella_lenta_C592.CDS.430_CDS or Eggerthella_lenta_C592.CDS.430.
- N2-Formyl-N1-(5-phospho-D-ribosyl)glycinamide + 2 H+ + 5,6,7,8-Tetrahydrofolate ⇌ N1-(5-Phospho-D-ribosyl)glycinamide + H2O + 5,10-Methenyltetrahydrofolate in the cytosol. rxn03005, encoded by Eggerthella_lenta_C592.CDS.991 or Eggerthella_lenta_C592.CDS.991_CDS.
- meso-2,6-Diaminoheptanedioate + H2O + NADP+ ⇌ H+ + L-2-Amino-6-oxopimelate + NADPH + Ammonium in the cytosol. Meso-diaminopimelate D-dehydrogenase (EC 1.4.1.16), encoded by Eggerthella_lenta_C592.CDS.2437 or Eggerthella_lenta_C592.CDS.2437_CDS.
- 2-Amino-4-hydroxy-6-hydroxymethyl-7,8-dihydropteridine + 4-Aminobenzoate → Dihydropteroate + H2O in the cytosol. dihydropteroate synthase (EC 2.5.1.15), encoded by Eggerthella_lenta_C592.CDS.394 or Eggerthella_lenta_C592.CDS.394_CDS.
- ATP + Dihydropteroate + L-glutamate → ADP + 7,8-Dihydrofolate + H+ + phosphate in the cytosol. dihydrofolate synthase (EC 6.3.2.12), encoded by (Eggerthella_lenta_C592.CDS.555_CDS or Eggerthella_lenta_C592.CDS.555) and (Eggerthella_lenta_C592.CDS.555 or Eggerthella_lenta_C592.CDS.555_CDS).
- 2-Amino-4-hydroxy-6-hydroxymethyl-7,8-dihydropteridine diphosphate + 4-Aminobenzoate → Dihydropteroate + Diphosphate in the cytosol. dihydropteroate synthase (EC 2.5.1.15), encoded by Eggerthella_lenta_C592.CDS.394 or Eggerthella_lenta_C592.CDS.394_CDS.
- Folate + H+ + 2 NADPH → 2 NADP+ + 5,6,7,8-Tetrahydrofolate in the cytosol. tetrahydrofolate NADP oxidoreductase, reversed (EC 1.5.1.3), no gene assigned.
- 5-formyltetrahydrofolate(2-) + ATP → ADP + 5,10-Methenyltetrahydrofolate + phosphate in the cytosol. 5-Formethyltetrahydrofolate Cyclo-Ligase (EC 6.3.3.2), encoded by Eggerthella_lenta_C592.CDS.34_CDS or Eggerthella_lenta_C592.CDS.34.
- GTP + H2O → Formamidopyrimidine nucleoside triphosphate in the cytosol. GTP 7, 8-8, 9-Dihydrolase (EC 3.5.4.16), encoded by (Eggerthella_lenta_C592.CDS.3291 or Eggerthella_lenta_C592.CDS.3291_CDS) or (Eggerthella_lenta_C592.CDS.1317 or Eggerthella_lenta_C592.CDS.1317_CDS).
- Formamidopyrimidine nucleoside triphosphate + H2O → 2,5-Diaminopyrimidine nucleoside triphosphate + Formate + H+ in the cytosol. Formamidopyrimidine Nucleoside Triphosphate 7, 8-8, 9-Dihydrolase (EC 3.5.4.16), encoded by (Eggerthella_lenta_C592.CDS.3291_CDS or Eggerthella_lenta_C592.CDS.3291) or (Eggerthella_lenta_C592.CDS.1317 or Eggerthella_lenta_C592.CDS.1317_CDS).
- 2,5-Diaminopyrimidine nucleoside triphosphate → 2,5-Diamino-6-(5-triphosphoryl-3,4-trihydroxy-2-oxopentyl)- amino-4-oxopyrimidine in the cytosol. GTP 7, 8-8, 9-Dihydrolase (EC 3.5.4.16), encoded by (Eggerthella_lenta_C592.CDS.3291 or Eggerthella_lenta_C592.CDS.3291_CDS) or (Eggerthella_lenta_C592.CDS.1317 or Eggerthella_lenta_C592.CDS.1317_CDS).
- 7,8-dihydroneopterin 3-triphosphate(4-) + H2O → 2,5-Diamino-6-(5-triphosphoryl-3,4-trihydroxy-2-oxopentyl)- amino-4-oxopyrimidine in the cytosol. 2-Amino-4-Hydroxy-6- (Erythro-1, 2, 3-Trihydroxypropyl) Dihydropteridine Triphosphate 7, 8-8, 9-Dihydrolase (EC 3.5.4.16), encoded by (Eggerthella_lenta_C592.CDS.3291_CDS or Eggerthella_lenta_C592.CDS.3291) or (Eggerthella_lenta_C592.CDS.1317 or Eggerthella_lenta_C592.CDS.1317_CDS).